Urea cycle in Drepanopeziza brunnea f. sp. 'multigermtubi' MB_m1

Class: Nitrogen metabolism. Proteins placed by automatic annotation (unreviewed entries).

Sub-pathway: L-ornithine and urea from L-arginine
Step 1 of 1: arginase (EC 3.5.3.1). Genes: MBM_09470 (K1WHT7)
  L-arginine + H2O = urea + L-ornithine [RHEA:20569]
